Lyases: carbon-sulfur lyases (EC 4.4) in the metabolic network rhea_LISMO of Listeria monocytogenes serovar 1/2a (strain ATCC BAA-679 / EGD-e)

- S-ribosylhomocysteine lyase: (S)-4,5-dihydroxypentane-2,3-dione + L-homocysteine <=> S-(5-deoxy-D-ribos-5-yl)-L-homocysteine [generic compartment 1]. Genes: lmo1288. EC 4.4.1.21
